L-tryptophan biosynthesis in Glycine max

Class: Amino-acid biosynthesis. Proteins placed by automatic annotation (unreviewed entries).

Sub-pathway: L-tryptophan from chorismate
Step 4 of 5: indole-3-glycerol-phosphate synthase (EC 4.1.1.48). Genes: LOC100790882 (I1JIA7), LOC100788172 (I1M7M5)
  1-(2-carboxyphenylamino)-1-deoxy-D-ribulose 5-phosphate + H(+) = (1S,2R)-1-C-(indol-3-yl)glycerol 3-phosphate + CO2 + H2O [RHEA:23476]
Step 5 of 5: tryptophan synthase (EC 4.2.1.20). Genes: TSB (B0ZSJ6), C6T703, C6TKV4, LOC100792812 (I1JFS9), LOC100808400 (I1JNY7), GLYMA_11G003500 (I1LFR5), LOC100802258 (I1LWZ0), LOC100801288 (I1N0T6), TSA (I1N9L7), GmTSA (Q1ERH0)
  (1S,2R)-1-C-(indol-3-yl)glycerol 3-phosphate + L-serine = D-glyceraldehyde 3-phosphate + L-tryptophan + H2O [RHEA:10532]

Not placed at a step:
Other members. Genes: LOC100806100 (I1LMS4), LOC100812873 (I1MZ16), LOC100783691 (I1NF54), LOC100790900 (K7MPL4)
